Methylglyoxal Metabolism in Alteribacillus iranensis DSM 23995
Subsystem of EMBL GEMs Alteribacillus iranensis DSM 23995, a genome-scale metabolic model of Alteribacillus iranensis DSM 23995. It holds 4 reactions and 7 genes.
The model file names no subsystems; reactions are grouped by the subsystem or pathway that their identifiers have in BiGG, VMH, KEGG or MetaCyc, so a group may be only a fragment of its pathway.

- Dihydroxyacetone phosphate → Methylglyoxal + Phosphate in the cytosol. Methylglyoxal synthase (EC 4.2.3.3), encoded by WP_091656667.1 or WP_091663930.1 (can also be spontaneous).
- H+ + Methylglyoxal + NADPH → Acetol + NADP+ in the cytosol. Aldose reductase (methylglyoxal) (EC 1.1.1.-), encoded by WP_091659130.1 or WP_091661808.1.
- Reduced glutathione + Methylglyoxal → (R)-S-Lactoylglutathione in the cytosol. Lactoylglutathione lyase (EC 4.4.1.5), encoded by WP_091659052.1.
- H2O + (R)-S-Lactoylglutathione → Reduced glutathione + H+ + D-Lactate in the cytosol. Hydroxyacylglutathione hydrolase (EC 3.1.2.6), encoded by WP_091656226.1 or WP_091663400.1.

Genes: WP_091659130.1, WP_091661808.1, WP_091656226.1, WP_091663400.1, WP_091659052.1, WP_091656667.1, WP_091663930.1